L-lysine biosynthesis via DAP pathway in Actinopolyspora mzabensis

Class: Amino-acid biosynthesis. Proteins placed by automatic annotation (unreviewed entries).

Sub-pathway: (S)-tetrahydrodipicolinate from L-aspartate
Step 1 of 4: aspartate kinase (EC 2.7.2.4). Genes: SAMN04487820_106236 (A0A1G9ATB8)
  L-aspartate + ATP = 4-phospho-L-aspartate + ADP [RHEA:23776]
Step 2 of 4: aspartate-semialdehyde dehydrogenase (EC 1.2.1.11). Genes: asd (SAMN04487820_106237, A0A1G9ATE0)
  L-aspartate 4-semialdehyde + phosphate + NADP(+) = 4-phospho-L-aspartate + NADPH + H(+) [RHEA:24284]
Step 3 of 4: 4-hydroxy-tetrahydrodipicolinate synthase (EC 4.3.3.7). Genes: dapA (SAMN04487820_10479, A0A1G8YW01)
  L-aspartate 4-semialdehyde + pyruvate = (2S,4S)-4-hydroxy-2,3,4,5-tetrahydrodipicolinate + H2O + H(+) [RHEA:34171]
Step 4 of 4: 4-hydroxy-tetrahydrodipicolinate reductase (EC 1.17.1.8). Genes: dapB (SAMN04487820_10471, A0A1G8YUH1)
  (S)-2,3,4,5-tetrahydrodipicolinate + NAD(+) + H2O = (2S,4S)-4-hydroxy-2,3,4,5-tetrahydrodipicolinate + NADH + H(+) [RHEA:35323]
  (S)-2,3,4,5-tetrahydrodipicolinate + NADP(+) + H2O = (2S,4S)-4-hydroxy-2,3,4,5-tetrahydrodipicolinate + NADPH + H(+) [RHEA:35331]

Sub-pathway: LL-2,6-diaminopimelate from (S)-tetrahydrodipicolinate (succinylase route)
Step 1 of 3: 2,3,4,5-tetrahydropyridine-2,6-dicarboxylate N-succinyltransferase (EC 2.3.1.117). Genes: dapD (SAMN04487820_101373, A0A1G8VW38)
  (S)-2,3,4,5-tetrahydrodipicolinate + succinyl-CoA + H2O = (S)-2-succinylamino-6-oxoheptanedioate + CoA [RHEA:17325]

Sub-pathway: DL-2,6-diaminopimelate from LL-2,6-diaminopimelate
Step 1 of 1: diaminopimelate epimerase (EC 5.1.1.7). Genes: dapF (SAMN04487820_107199, A0A1G9BJZ4)
  (2S,6S)-2,6-diaminopimelate = meso-2,6-diaminopimelate [RHEA:15393]

Sub-pathway: L-lysine from DL-2,6-diaminopimelate
Step 1 of 1: diaminopimelate decarboxylase (EC 4.1.1.20). Genes: lysA (SAMN04487820_110156, A0A1G9DKU5)
  meso-2,6-diaminopimelate + H(+) = L-lysine + CO2 [RHEA:15101]
